# Systemic lupus erythematosus - Pteropus alecto (black flying fox)
KEGG pathway pale05322
Organism: Pteropus alecto (black flying fox) (Eukaryotes > Animals > Mammals > Chiroptera)
The steps and any description are KEGG's general ones. This genome's genes are matched to them by orthology.
Class: Human Diseases > Immune disease

## Interactions and regulation (reference wiring, genes placed by orthology)
* 102892050 [IGH] activates the complex of C1S + C1QA/C1QB/C1QC + C1R.
* The complex of C1S + C1QA/C1QB/C1QC + C1R activates the complex of C4A + C2.
* The complex of C4A + C2 activates C3.
* CD80/CD86 activates CD28.
* 102883286 [MHC2] group (102883286 [MHC2], 102883801 [MHC2], 102884055 [MHC2], 102890716 [MHC2], 102892493 [MHC2], 102892903 [MHC2], 102894815 [MHC2], 102895309 [MHC2], 102895566 [MHC2], 102895822 [MHC2], 102896083 [MHC2]) activates 102891942 [TRBV]/102898423 [TRBV].
* CD40LG activates CD40.
* 102892050 [IGH] activates FCGR1A/102879478 [FCGR2A]/102893884 [FCGR3].

## Genes
* 102887729: cathepsin G [K01319; EC 3.4.21.20]
* 102891138: cathepsin G-like [K01319; EC 3.4.21.20]
* ELANE (102888696): neutrophil elastase [K01327; EC 3.4.21.37]
* C1R (102897527): complement C1r subcomponent [K01330; EC 3.4.21.41]
* C1S (102897110): complement C1s subcomponent isoform X1 [K01331; EC 3.4.21.42]
* C2 (102889530): complement C2 [K01332; EC 3.4.21.43]
* TNF (102887632): tumor necrosis factor [K03156]
* CD40 (102890443): tumor necrosis factor receptor superfamily member 5 isoform X1 [K03160]
* CD40LG (102885468): CD40 ligand [K03161]
* C1QA (102888216): complement C1q subcomponent subunit A [K03986]
* C1QB (102887385): complement C1q subcomponent subunit B [K03987]
* C1QC (102887798): complement C1q subcomponent subunit C [K03988]
* C4A (102898626): LOW QUALITY PROTEIN: complement C4-A [K03989]
* C3 (102882350): complement C3 [K03990]
* C5 (102894162): complement C5 [K03994]
* C6 (102887523): LOW QUALITY PROTEIN: complement component C6 [K03995]
* C7 (102887274): complement component C7 [K03996]
* C8A (102894085): complement component C8 alpha chain [K03997]
* C8B (102894338): complement component C8 beta chain [K03998]
* C8G (102892200): complement component C8 gamma chain isoform X3 [K03999]
* C9 (102890182): complement component C9 [K04000]
* IFNG (102882436): interferon gamma precursor [K04687]
* GRIN2A (102898336): glutamate receptor ionotropic, NMDA 2A [K05209]
* GRIN2B (102882716): glutamate receptor ionotropic, NMDA 2B [K05210]
* CD80 (102893707): T-lymphocyte activation antigen CD80 [K05412]
* CD86 (102897001): T-lymphocyte activation antigen CD86 [K05413]
* IL10 (102887289): interleukin-10 [K05443]
* ACTN4 (102884236): alpha-actinin-4 isoform X1 [K05699]
* ACTN1 (102887929): alpha-actinin-1 isoform X2 [K05699]
* 102893884: low affinity immunoglobulin gamma Fc receptor III [K06463]
* CD28 (102884019): T-cell-specific surface glycoprotein CD28 [K06470]
* 102879478: low affinity immunoglobulin gamma Fc receptor II-a [K06472]
* FCGR1A (102889680): high affinity immunoglobulin gamma Fc receptor I [K06498]
* 102883286: LOW QUALITY PROTEIN: HLA class II histocompatibility antigen, DP beta 1 chain [K06752]
* 102883801: rano class II histocompatibility antigen, A beta chain-like [K06752]
* 102884055: DLA class II histocompatibility antigen, DR-1 beta chain-like [K06752]
* 102890716: HLA class II histocompatibility antigen, DO alpha chain [K06752]
* 102892493: HLA class II histocompatibility antigen, DM alpha chain isoform X3 [K06752]
* 102892903: HLA class II histocompatibility antigen, DM beta chain [K06752]
* 102894815: HLA class II histocompatibility antigen, DO beta chain [K06752]
* 102895309: HLA class II histocompatibility antigen, DQ alpha 2 chain-like [K06752]
* 102895566: HLA class II histocompatibility antigen, DQ beta 1 chain-like [K06752]
* 102895822: HLA class II histocompatibility antigen, DQ alpha 2 chain [K06752]
* 102896083: HLA class II histocompatibility antigen, DR alpha chain [K06752]
* 102892050: immunoglobulin heavy chain [K06856]
* TRIM21 (102878954): E3 ubiquitin-protein ligase TRIM21 [K10651; EC 2.3.2.27]
* 102891942: T-cell receptor beta chain V region [K10785]
* 102898423: T-cell receptor beta chain V region [K10785]
* SNRPB (102880449): small nuclear ribonucleoprotein-associated proteins B and B' [K11086]
* SNRPD1 (102878504): small nuclear ribonucleoprotein Sm D1 [K11087]
* SNRPD3 (102885486): small nuclear ribonucleoprotein Sm D3 [K11088]
* RO60 (102898942): 60 kDa SS-A/Ro ribonucleoprotein [K11089]
* SSB (102878353): lupus La protein [K11090]
* 102878011: histone H2A type 2-C [K11251]
* 102878774: histone H2A type 1-A [K11251]
* 102878839: histone H2A.Z isoform X1 [K11251]
* 102880043: core histone macro-H2A.1 isoform X3 [K11251]
* 102882728: histone H2A-Bbd type 2/3 [K11251]
* 102883727: histone H2A.J [K11251]
* 102884335: histone H2A-Bbd type 1 [K11251]
* 102887943: histone H2A-Bbd type 2/3 [K11251]
* 102888939: histone H2A type 1-H-like [K11251]
* 102890692: histone H2A type 1-H-like [K11251]
* 102890931: histone H2A type 1-H-like [K11251]
* 102891174: histone H2A type 1 [K11251]
* 102892389: histone H2A type 1 isoform X1 [K11251]
* 102893172: core histone macro-H2A.2 [K11251]
* 102893497: histone H2AX [K11251]
* 102894857: histone H2A type 1-like [K11251]
* 102895367: histone H2A type 2-C-like [K11251]
* 102895873: histone H2A type 1 [K11251]
* 102897868: histone H2A type 1-like [K11251]
* 102898032: histone H2A-Bbd type 1 [K11251]
* 102898604: histone H2A type 2-A [K11251]
* 102877761: histone H2B type 2-E [K11252]
* 102878025: histone H2B type 1-N [K11252]
* 102878255: histone H2B type 2-E [K11252]
* 102878268: histone H2B type 1-A [K11252]
* 102878513: histone H2B type 1-A [K11252]
* 102882522: late histone H2B.L4 [K11252]
* 102885003: histone H2B subacrosomal variant [K11252]
* 102887365: histone H2B [K11252]
* 102887617: histone H2B-like [K11252]
* 102890194: histone H2B type 1 [K11252]
* 102890451: histone H2B type 1-A [K11252]
* 102891412: histone H2B type 1-K [K11252]
* 102891651: histone H2B type 1-N [K11252]
* 102893204: histone H2B type 1-N [K11252]
* 102893460: histone H2B type 1-K [K11252]
* 102894604: histone H2B type 1 [K11252]
* 102895110: histone H2B type 1 [K11252]
* 102896132: histone H2B type 1 [K11252]
* 102896386: histone H2B type 1 [K11252]
* 102897384: histone H2B type 1-M isoform X1 [K11252]
* 102898359: histone H2B type 2-F [K11252]
* 102898531: histone H2B.3 [K11252]
* 102898859: histone H2B type 2-E [K11252]
* 107196478: LOW QUALITY PROTEIN: histone H2B type 1-L [K11252]
* 112471018: LOW QUALITY PROTEIN: histone H2B-like [K11252]
* 112473206: histone H2B-like [K11252]
* 102888943: histone H3.3-like [K11253]
* 102889188: uncharacterized protein LOC102889188 [K11253]
* 102889931: histone H3 isoform X1 [K11253]
* 102892980: histone H3.1-like [K11253]
* 102894694: histone H3.3 [K11253]
* 102897761: histone H3.3 [K11253]
* H3-4 (102898795): histone H3.1 [K11253]
* 112481721: LOW QUALITY PROTEIN: histone H3.3 [K11253]
* 112486141: histone H3-like [K11253]
* 102879792: histone H4 [K11254]
* 102885928: LOW QUALITY PROTEIN: histone H4 [K11254]
* 102890691: histone H4 [K11254]
* 102892963: histone H4 [K11254]
* 102894349: histone H4 [K11254]
* 102897136: histone H4 [K11254]
* 102898108: histone H4 [K11254]
